7,8-dihydroneopterin triphosphate biosynthesis in Acetivibrio ethanolgignens

Class: Cofactor biosynthesis. Proteins placed by automatic annotation (unreviewed entries).

Sub-pathway: 7,8-dihydroneopterin triphosphate from GTP
Step 1 of 1: GTP cyclohydrolase I (EC 3.5.4.16). Genes: folE (ASU35_02670, A0A0V8QDK1)
  GTP + H2O = 7,8-dihydroneopterin 3'-triphosphate + formate + H(+) [RHEA:17473]
